EMBL GEMs Halomonas saccharevitans CGMCC 1 6493: Glyoxylate Metabolism
Organism: Halomonas saccharevitans CGMCC 1 6493
3 reactions and 2 genes.
The model file names no subsystems; reactions are grouped by the subsystem or pathway that their identifiers have in BiGG, VMH, KEGG or MetaCyc, so a group may be only a fragment of its pathway.

reaction | equation | compartment | EC | gene rule | PMID
Glyoxalate carboligase | 2 Glyoxylate + H+ => 2-Hydroxy-3-oxopropanoate + CO2 | cytosol | 4.1.1.47 | WP_089846847.1 | -
Glycolate dehydrogenase (NAD) | Glyoxylate + H+ + NADH => Glycolate + NAD+ | cytosol | 1.1.1.79 | WP_089846769.1 | -
Glycolate dehydrogenase (NADP) | Glyoxylate + H+ + NADPH => Glycolate + NADP+ | cytosol | 1.1.1.79 | WP_089846769.1 | -

Genes: WP_089846847.1, WP_089846769.1